A KEGG organism pathway
Organism: Pseudomonas veronii (Prokaryotes > Bacteria > other Gammaproteobacteria > Pseudomonas)
Projected from a reference pathway through KEGG orthologs, so not all of it need apply to this organism.

[Genes]
* PverR02_12975: glycosyl transferase [K03208]
* PverR02_12955: putative colanic acid biosynthesis acetyltransferase [K03818; EC 2.3.1.-]
* PverR02_05225: glycosyl transferase [K19290; EC 2.4.1.33]
* PverR02_05215: hemolysin D [K19291; EC 2.4.1.33]
* PverR02_05185: membrane-bound O-acyltransferase family protein [K19294]
* PverR02_05180: alginate O-acetyltransferase [K19295]
* PverR02_05175: alginate O-acetyltransferase [K19296]
* PverR02_05195: alginate O-acetyltransferase [K19293]
* PverR02_00850: poly-beta-1,6 N-acetyl-D-glucosamine synthase [K11936; EC 2.4.1.-]
* PverR02_00855: poly-beta-1,6-N-acetyl-D-glucosamine biosynthesis protein PgaD [K11937]
* PverR02_23500: serine acetyltransferase [K00640; EC 2.3.1.30]
* PverR02_25675: serine O-acetyltransferase [K00640; EC 2.3.1.30]
* PverR02_01240: serine acetyltransferase [K00640; EC 2.3.1.30]

This pathway is Exopolysaccharide biosynthesis - Pseudomonas veronii.
KEGG pathway pvr00543
Class: Metabolism > Glycan biosynthesis and metabolism
